A KEGG organism pathway
Organism: Staphylococcus piscifermentans (Prokaryotes > Bacteria > Bacilli > Staphylococcus)
Derived from the reference map by orthology, which does not show that the pathway is active here.
Only part of this genome's gene assignments is listed here.

Reactions:
Oxaloacetate + Propanoyl-CoA <=> 2-Methylcitrate. 2-Methylcitrate + CoA <=> Propanoyl-CoA + Oxaloacetate + H2O (R00931, EC 2.3.3.5). Catalysed by 2-methylcitrate synthase: citZ (SAMEA4384060_1263).
(Z)-But-2-ene-1,2,3-tricarboxylate <=> (2S,3R)-3-Hydroxybutane-1,2,3-tricarboxylate. (2S,3R)-3-Hydroxybutane-1,2,3-tricarboxylate <=> (Z)-But-2-ene-1,2,3-tricarboxylate + H2O (R04425, EC 4.2.1.99). Catalysed by aconitate hydratase A / 2-methylisocitrate dehydratase: citB (SAMEA4384060_1587).
Propanoyl-CoA <=> Propionyladenylate. Propionyladenylate + CoA <=> AMP + Propanoyl-CoA (R00926, EC 6.2.1.1). Catalysed by acetyl-CoA synthetase: acsA_1 (SAMEA4384060_0237), acsA_2 (SAMEA4384060_1226).
Propionyladenylate <=> Propanoate. ATP + Propanoate <=> Diphosphate + Propionyladenylate (R01354, EC 6.2.1.1). Catalysed by acetyl-CoA synthetase: acsA_1, acsA_2.
Propanoyl phosphate <=> Propanoyl-CoA. Propanoyl-CoA + Orthophosphate <=> Propanoyl phosphate + CoA (R00921, EC 2.3.1.8). Catalysed by phosphate acetyltransferase: eutD (SAMEA4384060_2280).
2-Oxobutanoate <=> Propanoyl-CoA. 2-Oxobutanoate + CoA <=> Propanoyl-CoA + Formate (R06987, EC 2.3.1.54). Catalysed by formate C-acetyltransferase: pflB (SAMEA4384060_0510).
Thiamin diphosphate + 2-Oxobutanoate => 2-(alpha-Hydroxypropyl)thiamine diphosphate. 2-Oxobutanoate + Thiamin diphosphate <=> 2-(alpha-Hydroxypropyl)thiamine diphosphate + CO2 (R10996, EC 1.2.4.4). Catalysed by 2-oxoisovalerate dehydrogenase E1 component subunit alpha: bfmBAA (SAMEA4384060_1430); 2-oxoisovalerate dehydrogenase E1 component subunit beta: bfmBAB (SAMEA4384060_1431).
2-(alpha-Hydroxypropyl)thiamine diphosphate + Enzyme N6-(lipoyl)lysine <=> Enzyme N6-(S-propyldihydrolipoyl)lysine + Thiamin diphosphate (R10997, EC 1.2.4.4). Catalysed by 2-oxoisovalerate dehydrogenase E1 component subunit alpha: bfmBAA; 2-oxoisovalerate dehydrogenase E1 component subunit beta: bfmBAB.
Enzyme N6-(S-propyldihydrolipoyl)lysine => Enzyme N6-(dihydrolipoyl)lysine + Propanoyl-CoA. Propanoyl-CoA + Enzyme N6-(dihydrolipoyl)lysine <=> CoA + Enzyme N6-(S-propyldihydrolipoyl)lysine (R10998, EC 2.3.1.168). Catalysed by 2-oxoisovalerate dehydrogenase E2 component (dihydrolipoyl transacylase): bmfBB (SAMEA4384060_1432).
Enzyme N6-(dihydrolipoyl)lysine => Enzyme N6-(lipoyl)lysine. Enzyme N6-(dihydrolipoyl)lysine + NAD+ <=> Enzyme N6-(lipoyl)lysine + NADH + H+ (R07618, EC 1.8.1.4). Catalysed by dihydrolipoyl dehydrogenase: pdhD_3 (SAMEA4384060_1841).
Propanoate <=> Propanoyl-CoA. Acetyl-CoA + Propanoate <=> Acetate + Propanoyl-CoA (R00928, EC 2.8.3.1). Catalysed by propionate CoA-transferase: fadX (SAMEA4384060_0077).
Propanoate <=> Propanoyl phosphate. ATP + Propanoate <=> ADP + Propanoyl phosphate (R01353, EC 2.7.2.1). Catalysed by acetate kinase: ackA (SAMEA4384060_1247).
Propenoyl-CoA => Propanoyl-CoA. Propanoyl-CoA + NADP+ <=> Propenoyl-CoA + NADPH + H+ (R00919, EC 1.3.1.-). Catalysed by acrylyl-CoA reductase (NADPH): yhfP (SAMEA4384060_0659).
beta-Alanine <=> 3-Oxopropanoate. beta-Alanine + 2-Oxoglutarate <=> 3-Oxopropanoate + L-Glutamate (R00908, EC 2.6.1.19). Catalysed by 4-aminobutyrate aminotransferase: gabT (SAMEA4384060_2236); 4-aminobutyrate aminotransferase / (S)-3-amino-2-methylpropionate transaminase / 5-aminovalerate transaminase: puuE (SAMEA4384060_0112).
Acetyl-CoA => Malonyl-CoA. ATP + Acetyl-CoA + HCO3- <=> ADP + Orthophosphate + Malonyl-CoA (R00742, EC 6.4.1.2). Catalysed by acetyl-CoA carboxylase, biotin carboxylase subunit: accC_1 (SAMEA4384060_0493), accC_2 (SAMEA4384060_1419); acetyl-CoA carboxylase carboxyl transferase subunit alpha: accA (SAMEA4384060_1258); acetyl-CoA carboxylase carboxyl transferase subunit beta: accD (SAMEA4384060_1257); acetyl-CoA carboxylase biotin carboxyl carrier protein: accB_1 (SAMEA4384060_0492), accB_2 (SAMEA4384060_1418).
Succinate <=> Succinyl-CoA. ATP + Succinate + CoA <=> ADP + Orthophosphate + Succinyl-CoA (R00405, EC 6.2.1.5). Catalysed by succinyl-CoA synthetase alpha subunit: sucD (SAMEA4384060_1688); succinyl-CoA synthetase beta subunit: sucC (SAMEA4384060_1689).
2-Hydroxybutanoic acid <=> 2-Oxobutanoate. 2-Hydroxybutanoic acid + NAD+ <=> 2-Oxobutanoate + NADH + H+ (R01000, EC 1.1.1.27). Catalysed by L-lactate dehydrogenase: ldh_1 (SAMEA4384060_1197).
(S)-Lactate <=> Lactoyl-CoA. Lactoyl-CoA + Propanoate <=> (S)-Lactate + Propanoyl-CoA (R01449, EC 2.8.3.1). Catalysed by propionate CoA-transferase: fadX.

The pathway described above: Propanoate metabolism - Staphylococcus piscifermentans
KEGG pathway spic00640
Class: Metabolism > Carbohydrate metabolism
